Sphingolipid metabolism in Corynespora cassiicola Philippines

Class: Lipid metabolism. Proteins placed by automatic annotation (unreviewed entries).

Member: sphingolipid 4-desaturase (EC 1.14.19.17). Genes: BS50DRAFT_489429 (A0A2T2NT25)
  an N-acylsphinganine + 2 Fe(II)-[cytochrome b5] + O2 + 2 H(+) = an N-acylsphing-4-enine + 2 Fe(III)-[cytochrome b5] + 2 H2O [RHEA:46544]
Other members. Genes: BS50DRAFT_576078 (A0A2T2NGW4), BS50DRAFT_184302 (A0A2T2P6E5), BS50DRAFT_595540 (A0A2T2P8S7)
